Starch and sucrose metabolism in Lachnoanaerobaculum umeaense
Subsystem of 617123.56 (emmamglass/ProbioticsAndWomensHealth), a genome-scale metabolic model of Lachnoanaerobaculum umeaense. It holds 14 reactions and 30 genes.
The model file names no subsystems; reactions are grouped by the subsystem or pathway that their identifiers have in BiGG, VMH, KEGG or MetaCyc, so a group may be only a fragment of its pathway.
Gene identifiers with a prefix, such as lua:D4A81_12585, appear to be sequence matches in KEGG and can belong to other species.

1. Isomaltose 6-alpha-D-glucanohydrolase (rxn15233_c), EC 3.2.1.10
   Brachiose + H2O <=> beta-D-Glucose + ALPHA-D-GLUCOSE  (cytosol)
   Genes: lua:D4A81_12585 or lua:D4A81_12560

2. Cellobiose Glucohydrolase (rxn33580_c), EC 3.2.1.21
   CELB + H2O <=> 2 beta-D-Glucose  (cytosol)
   Genes: lua:D4A81_11510 or lua:D4A81_01975 or csr:Cspa_c48720 or cle:Clole_2594 or now:GBF35_11770 or lua:D4A81_01985 or lacy:A4V08_36015 or blg:BIL_19840

3. maltose glucohydrolase (rxn32595_c), EC 3.2.1.20
   Maltose + H2O <=> 2 ALPHA-D-GLUCOSE  (cytosol)
   Genes: lua:D4A81_07160 or lua:D4A81_07155 or lua:D4A81_01150

4. R06088 (rxn28256_c), EC 3.2.1.20, 3.2.1.26, 3.2.1.48
   H2O + Sucrose <=> FRUCTOSE + ALPHA-D-GLUCOSE  (cytosol)
   Genes: lua:D4A81_07160 or lua:D4A81_13030 or lua:D4A81_07155 or lua:D4A81_12110 or lua:D4A81_01150

5. Hexokinase (rxn38344_c), EC 2.7.1.1, 2.7.1.4
   ATP + FRUCTOSE <=> ADP + H+ + 6-O-phosphonato-beta-D-fructofuranose  (cytosol)
   Genes: lua:D4A81_03970 or cthm:CFE_0367

6. Sucrose:Phosphate Alpha-D-Glucosyltransferase (rxn00577_c), EC 2.4.1.7
   Phosphate + Sucrose <=> D-Fructose + Glucose-1-phosphate  (cytosol)
   Genes: lua:D4A81_10650

7. Beta-Fructofuranosidase (rxn30018_c), EC 3.2.1.26
   6-Phosphosucrose + H2O <=> D-glucose-6-phosphate + D-Fructose  (cytosol)
   Genes: lua:D4A81_13030 or lua:D4A81_12110

8. 1,4-alpha-D-Glucan:orthophosphate alpha-D-glucosyltransferase (rxn31426_c), EC 2.4.1.1
   Glucose-1-phosphate + Amylose <=> Starch + Phosphate  (cytosol)
   Genes: lua:D4A81_12565 or lua:D4A81_06700 or pfu:PF1108 or lua:D4A81_04705 or lua:D4A81_06685 or lua:D4A81_06690

9. Ctp:Alpha-D-Glucose-1-Phosphate Cytidylyltransferase (rxn00702_c), EC 2.7.7.33
   CTP + Glucose-1-phosphate <=> CDP-glucose + PPi  (cytosol)
   Genes: lua:D4A81_02490

10. Adenosine Diphosphate Glucose Pyrophosphorylase (rxn19776_c), EC 2.7.7.27
   ATP + Glucose-1-phosphate => ADPglucose + PPi  (cytosol)
   Genes: lua:D4A81_07885 or lua:D4A81_07880

11. D-Glucoside glucohydrolase (rxn06403_c), EC 3.2.1.21
   D-Glucoside + H2O <=> ROH + D-Glucose  (cytosol)
   Genes: lua:D4A81_11510 or lua:D4A81_01975 or csr:Cspa_c48720 or cle:Clole_2594 or now:GBF35_11770 or lua:D4A81_01985 or lacy:A4V08_36015 or blg:BIL_19840

12. beta-D-Glucose 1-phosphate 1,6-phosphomutase (rxn01967_c), EC 5.4.2.6
   beta-D-Glucose 1-phosphate <=> beta-D-Glucose 6-phosphate  (cytosol)
   Genes: aarg:Aargi30884_05980 or cbut:ATN24_19360

13. rxn11965 (rxn11965_c), EC 2.7.1.69
   TRHL + Protein N-pros-phosphohistidine <=> Trehalose 6-phosphate + Protein histidine  (cytosol)
   Genes: lua:D4A81_11945

14. Protein-N(pai)-phosphohistidine:sugar N(pai)-phosphotransferase (rxn15449_c), EC 2.7.1.69
   Maltose + Protein N-pros-phosphohistidine <=> maltose-6-phosphate + Protein histidine  (cytosol)
   Genes: lua:D4A81_11945

Genes: lua:D4A81_12585, lua:D4A81_12560, lua:D4A81_07160, lua:D4A81_07155, lua:D4A81_01150, lua:D4A81_13030, lua:D4A81_12110, lua:D4A81_12565, lua:D4A81_06700, pfu:PF1108, lua:D4A81_04705, lua:D4A81_06685, lua:D4A81_06690, lua:D4A81_10650, lua:D4A81_11510, lua:D4A81_01975, csr:Cspa_c48720, cle:Clole_2594, now:GBF35_11770, lua:D4A81_01985, lacy:A4V08_36015, blg:BIL_19840, lua:D4A81_02490, aarg:Aargi30884_05980, cbut:ATN24_19360, lua:D4A81_11945, lua:D4A81_03970, cthm:CFE_0367, lua:D4A81_07885, lua:D4A81_07880